Target: Drd3
Organism: Rattus norvegicus (translated from human by orthology)
Evidence: text mining, prediction, high-throughput screens or automatic expansion of pathway diagrams; not curated as such by hand
Identifier: P19020
Protein name: Dopamine receptor D3

Text-mined or predicted regulation:
Transcription factors without a cited paper, each regulates transcription of Drd3: A0A8I5ZMQ8, Fos, Foxp1, Gata2, Gata3, Mitf, Tfap2c [PAZAR, DoRothEA confidence D]; Foxa1 [HOCOMOCO, JASPAR, PAZAR, DoRothEA confidence C]